Gluconeogenesis in Mycobacterium fragae

Class: Carbohydrate biosynthesis. Proteins placed by automatic annotation (unreviewed entries).

Member: phosphoenolpyruvate carboxykinase (GTP) (EC 4.1.1.32). Genes: pckG (AWC06_20900, A0A1X1UN08)
  oxaloacetate + GTP = phosphoenolpyruvate + GDP + CO2 [RHEA:10388]
Member: fructose-bisphosphatase (EC 3.1.3.11). Genes: AWC06_05370 (A0A1X1V6T5)
  beta-D-fructose 1,6-bisphosphate + H2O = beta-D-fructose 6-phosphate + phosphate [RHEA:11064]
Member: glucose-6-phosphate isomerase (EC 5.3.1.9). Genes: pgi (AWC06_09175, A0A1X1V326)
  alpha-D-glucose 6-phosphate = beta-D-fructose 6-phosphate [RHEA:11816]
Member: triose-phosphate isomerase (EC 5.3.1.1). Genes: tpiA (AWC06_07105, A0A1X1V430)
  D-glyceraldehyde 3-phosphate = dihydroxyacetone phosphate [RHEA:18585]
Member: pyruvate carboxylase (EC 6.4.1.1). Genes: AWC06_13360 (A0A1X1UWZ9)
  hydrogencarbonate + pyruvate + ATP = oxaloacetate + ADP + phosphate + H(+) [RHEA:20844]
